# Zap70
Organism: Rattus norvegicus (translated from human by orthology)
Identifier: A0A8I6AHV6

Regulation collected from pathway and interaction resources:
Cd247 activates Zap70 [ACSN, BioGRID, ELM, HINT, HPRD, InnateDB, IntAct, KEGG, Lit-BM-17, NetPath, SPIKE, TCRcuration, Wang; PMID 7737297, 9036949, 7761456, 9295038, 10704231, 10752619, 15832366, 21957439, 24463463, 25287889, 7509083, 7522230, 7528772, 7659156, 8648092, 8901551, 9185620, 8366117, 11353765, 20637659, 26390156, 8906806, 16189514, 10358158, 10358164, 10562324, 10925299, 11438547, 11449354, 11875494, 12393695, 12415267, 12731048, 12811837, 15081523, 15099567, 15268851, 15735648, 16713974, 17371980, 18768831, 20435894, 20814939, 21059766, 2139103, 23109003, 23414611, 23508573, 23620508, 23886063, 24378531, 24445665, 26192618, 7523143, 7600293, 8344348, 8478617, 8551221, 8642247, 9603467, 9625766, 9738502]
Lck activates Zap70 [BioGRID, Cui2007, DOMINO, HINT, HPRD, HPRD-phos, InnateDB, IntAct, KEGG, Kinexus, Lit-BM-17, NetPath, PhosphoNetworks, PhosphoPoint, PhosphoSite, REACH, RLIMS-P, SIGNOR, SPIKE, SignaLink3, Sparser, Wang, dbPTM, iPTMnet, phosphoELM; PMID 10318843, 10556826, 16461343, 17998387, 15144186, 7961936, 8798643, 9685404, 10037717, 10202147, 11270871, 12522270, 15268851, 15292262, 15592455, 15659558, 16094384, 17192257, 7642520, 8756661, 11514605, 16339550, 27869819, 31932281, 16839418, 20945976, 21103055, 21829558, 21917715, 22238573, 23758320, 23874979, 23933134, 25137454, 29269020, 30356330, 33917227, 34161759, 34489451, 7612267, 8955094, 9199177, 16189514, 23331499]
Zap70 activates Zap70 [HPRD, HPRD-phos, Kinexus, NetPath, PhosphoSite, SIGNOR, SPIKE, dbPTM, iPTMnet, phosphoELM; PMID 10037717, 15144186, 19901323, 7961936, 8798643, 10202147, 10318843, 11270871, 11828374, 12522270, 15268851, 15292262, 15592455, 15659558, 16094384, 17192257, 7642520, 7798261, 8756661, 11572860, 12447358, 12504004, 14766232, 15143214, 16339550, 19770358, 7629168, 7760813, 8366117, 8530437, 9685404, 9624129, 16049944, 19690332]
Src (Proto-oncogene tyrosine-protein kinase Src) activates Zap70 [Li2012, NetworKIN, PhosphoSite, SIGNOR, Sparser, Wang; PMID 17570479, 10037717, 10202147, 10318843, 11514606, 12648457, 15268851, 15292262, 16081816, 16111633, 16461343, 17579062, 17942891, 27941787, 29073235, 30992398, 32184287, 33482200, 33531381, 34429382, 8808675, 34161759]
Cbl inhibits Zap70 [ACSN, BioGRID, Cui2007, DIP, HINT, HPRD, IntAct, LMPID, Lit-BM-17, NetPath, SPIKE, TCRcuration, Wang; PMID 10078535, 10779765, 9407100, 9988730, 22266821, 10966114, 29053960, 8798643, 10074432, 11133830, 15737992, 11353765, 16503409, 10358158, 15169881, 15268851, 18835194, 20189481, 23109003, 26192618]
Abl1 acts on Zap70 [HPRD, Kinexus, Li2012, NetPath, PhosphoPoint, PhosphoSite, REACH, SPIKE, Wang, iPTMnet, phosphoELM; PMID 7760813, 10037717, 10202147, 10318843, 12522270, 15268851, 15292262, 15592455, 16094384, 7961936, 19290927]
Cd3e activates Zap70 [BioGRID, Cui2007, ELM, HINT, HPRD, Lit-BM-17, NetPath, SPIKE, Sparser, Wang; PMID 7761456, 17617578, 9698567, 11855827, 8366117, 8906806, 21900181]
Ptpn6 inhibits (majority of sources) or activates Zap70 [HPRD, InnateDB, KEGG, SIGNOR, SPIKE, TCRcuration, Wang; PMID 10458769, 8638162, 12763134, 16189514, 23109003, 23180781]
A6J6G1 acts on Zap70 [HINT, HPRD, NetPath, PhosphoSite, SPIKE, Wang, iPTMnet, phosphoELM; PMID 15688026, 9685404, 7961936, 8761298, 16189514]
Cblb inhibits Zap70 [BioGRID, HINT, HPRD, KEGG, NetPath, SPIKE, Wang; PMID 10074432, 21453975, 23851457, 16189514, 17038529]
Egfr acts on Zap70 [DOMINO, HINT, IntAct, Lit-BM-17, PhosphoPoint, SPIKE; PMID 16273093, 22973453, 24658140, 25402006, 31980649]
Fyn activates Zap70 [HPRD, KEGG, NetPath, PhosphoPoint, SIGNOR, SPIKE, Sparser, Wang; PMID 7760813, 16839418, 23150273, 16713569]
Vav1 activates Zap70 [BioGRID, HINT, HPRD, SIGNOR, SPIKE, Wang; PMID 7798261, 9151714, 16339550, 16189514]
A6KSF8 acts on Zap70 [DOMINO, HINT, PhosphoPoint, SPIKE; PMID 16273093, 22973453]
Acp1 activates (majority of sources) or inhibits Zap70 [DEPOD, HPRD, HPRD-phos, SPIKE, Wang; PMID 11976341, 16189514]
A6JJR8 activates or inhibits Zap70 [PhosphoSite, SIGNOR, Wang; PMID 29440413]
Dlg1 activates Zap70 [KEGG, SIGNOR, Wang; PMID 34960191]
Lyn (Tyrosine-protein kinase Lyn) acts on Zap70 [NetworKIN, Wang; PMID 17570479]
Ptprg activates Zap70 [SIGNOR; PMID 25624455]
Rhoh activates Zap70 [SIGNOR; PMID 17028588]
Stoml2 (Stomatin-like protein 2, mitochondrial) activates Zap70 [SIGNOR; PMID 18641330]
Tyrobp (TYRO protein tyrosine kinase-binding protein) activates Zap70 [HPRD, KEGG, Wang; PMID 9490415]
Signalling regulators without a cited paper, each activates Zap70: A0A8I5Y6P1, A6IH00, Cd80, Cd86, Csnk2a1, Fgr, Map3k7, Pak4, Pnck, Prkch, Rps6ka1, Wee1 [Wang]; A0A8I6GIE3 [KEGG, Wang]; A6K4V7, Bmpr1a, Pdpk1, Tyro3 [PhosphoNetworks, Wang]; Slk [KEGG]
Signalling regulators without a cited paper, each inhibits Zap70: Cblc [Wang]; Hrc [KEGG]
Crem induces transcription of Zap70 [TRRUST, DoRothEA confidence D; PMID 16237091]
E2f4 regulates transcription of Zap70 [HTRIdb; PMID 17531812]
Binding partners, no direction known: Cd3g [InnateDB, Wang; PMID 11493682]; Was [NetPath, Wang; PMID 12504004]